Trehalose biosynthesis in Roseateles chitinivorans

Class: Glycan biosynthesis. Proteins placed by automatic annotation (unreviewed entries).

Member: trehalose-phosphatase (EC 3.1.3.12). Genes: otsB (CS062_18085, A0A2G9C5S8)
  alpha,alpha-trehalose 6-phosphate + H2O = alpha,alpha-trehalose + phosphate [RHEA:23420]
